Pathway: Nicotinate and nicotinamide metabolism - Clostridium sp. AWRP
KEGG pathway clos00760
Organism: Clostridium sp. AWRP (Prokaryotes > Bacteria > Clostridia > Clostridium)
The steps and any description are KEGG's general ones. This genome's genes are matched to them by orthology.
Class: Metabolism > Metabolism of cofactors and vitamins

NAD biosynthesis, aspartate => quinolinate => NAD (module M00115, complete in this genome):
1) L-Aspartate => Iminoaspartate. L-Aspartate + Oxygen <=> Iminoaspartate + Hydrogen peroxide (R00481, EC 1.4.3.16). Catalysed by L-aspartate oxidase: DMR38_12515.
2) Iminoaspartate => Quinolinate. Quinolinate + 2 H2O + Orthophosphate <=> Iminoaspartate + Glycerone phosphate (R04292, EC 2.5.1.72). Catalysed by quinolinate synthase: nadA (DMR38_12520).
3) Quinolinate => Nicotinate D-ribonucleotide. Nicotinate D-ribonucleotide + Diphosphate + CO2 <=> Quinolinate + 5-Phospho-alpha-D-ribose 1-diphosphate (R03348, EC 2.4.2.19). Catalysed by nicotinate-nucleotide pyrophosphorylase (carboxylating): nadC (DMR38_12510).
4) Nicotinate D-ribonucleotide <=> Deamino-NAD+. ATP + Nicotinate D-ribonucleotide <=> Diphosphate + Deamino-NAD+ (R03005, EC 2.7.7.18). Catalysed by nicotinate-nucleotide adenylyltransferase: DMR38_03540.
5) Deamino-NAD+ => NAD+. ATP + Deamino-NAD+ + L-Glutamine + H2O <=> AMP + Diphosphate + NAD+ + L-Glutamate (R00257, EC 6.3.5.1). Catalysed by NAD+ synthase (glutamine-hydrolysing): DMR38_03305.

Further reactions:
- Nicotinate D-ribonucleotide <=> Nicotinate. Nicotinate D-ribonucleotide + Diphosphate + ADP + Orthophosphate <=> Nicotinate + 5-Phospho-alpha-D-ribose 1-diphosphate + ATP + H2O + H+ (R01724, EC 6.3.4.21). Catalysed by nicotinate phosphoribosyltransferase: DMR38_06800.
- Nicotinate D-ribonucleotide => Nicotinate D-ribonucleoside. Nicotinate D-ribonucleotide + H2O <=> Nicotinate D-ribonucleoside + Orthophosphate (R03346, EC 3.1.3.5). Catalysed by 5'/3'-nucleotidase: surE (DMR38_17385).
- Nicotinate D-ribonucleoside <=> Nicotinate. Nicotinate D-ribonucleoside + Orthophosphate <=> Nicotinate + alpha-D-Ribose 1-phosphate + H+ (R02295, EC 2.4.2.1). Catalysed by purine-nucleoside phosphorylase: DMR38_10620.
- Deamino-NAD+ => Nicotinate D-ribonucleotide. Deamino-NAD+ + H2O <=> AMP + Nicotinate D-ribonucleotide (R03004, EC 3.6.1.22). Catalysed by NAD+ diphosphatase: DMR38_00375, nudC (DMR38_09960).
- Nicotinamide => Nicotinate. Nicotinamide + H2O <=> Nicotinate + Ammonia (R01268, EC 3.5.1.19). Catalysed by nicotinamidase/pyrazinamidase: DMR38_12010.
- NAD+ => Nicotinamide D-ribonucleotide. NAD+ + H2O <=> AMP + Nicotinamide D-ribonucleotide (R00103, EC 3.6.1.22). Catalysed by NAD+ diphosphatase: DMR38_00375, nudC.
- Nicotinamide D-ribonucleotide <=> NAD+. ATP + Nicotinamide D-ribonucleotide <=> Diphosphate + NAD+ (R00137, EC 2.7.7.18). Catalysed by nicotinate-nucleotide adenylyltransferase: DMR38_03540.
- NAD+ => NADP+. ATP + NAD+ <=> ADP + NADP+ (R00104, EC 2.7.1.23). Catalysed by NAD+ kinase: DMR38_05620.
- NAD+ => Nicotinamide. NAD+ + Histone N6-acetyl-L-lysine + H2O <=> Nicotinamide + Histone-L-lysine + O-Acetyl-ADP-ribose + H+ (R10633, EC 2.3.1.286). Catalysed by NAD-dependent protein deacetylase/lipoamidase: DMR38_00580.
- NAD+ => Nicotinamide. NAD+ + Protein N6-acetyl-L-lysine + H2O <=> Nicotinamide + Protein lysine + O-Acetyl-ADP-ribose + H+ (R10634, EC 2.3.1.286). Catalysed by NAD-dependent protein deacetylase/lipoamidase: DMR38_00580.
- Nicotinamide D-ribonucleotide <=> Nicotinamide. Nicotinamide D-ribonucleotide + Diphosphate <=> Nicotinamide + 5-Phospho-alpha-D-ribose 1-diphosphate (R01271, EC 2.4.2.12). Catalysed by nicotinamide phosphoribosyltransferase: DMR38_07690.
- Nicotinamide D-ribonucleotide => Nicotinamide-beta-riboside. Nicotinamide D-ribonucleotide + H2O <=> Nicotinamide-beta-riboside + Orthophosphate (R02323, EC 3.1.3.5). Catalysed by 5'/3'-nucleotidase: surE.
- Nicotinamide-beta-riboside <=> Nicotinamide. Nicotinamide-beta-riboside + Orthophosphate <=> Nicotinamide + alpha-D-Ribose 1-phosphate (R02294, EC 2.4.2.1). Catalysed by purine-nucleoside phosphorylase: DMR38_10620.

Modules complete in this genome:
- NAD biosynthesis, aspartate => quinolinate => NAD (M00115)
